KBase model GCF_000300255.2: Purine metabolism
Organism: Candidatus Methanomethylophilus alvi Mx1201
23 reactions and 16 genes.
The model file names no subsystems; reactions are grouped by the subsystem or pathway that their identifiers have in BiGG, VMH, KEGG or MetaCyc, so a group may be only a fragment of its pathway.

1. ATP:AMP phosphotransferase, EC 2.7.4.3
   ATP + AMP + H+ <-> 2 ADP  (cytosol)
   Genes: MMALV_RS06700

2. 1-(5-Phospho-D-ribosyl)-5-amino-4-imidazolecarboxylate carboxy-lyase, EC 4.1.1.21
   H+ + 5'-Phosphoribosyl-4-carboxy-5-aminoimidazole -> CO2 + AIR  (cytosol)
   Genes: purE [MMALV_RS00165] or purE [MMALV_RS00165]

3. 2-(Formamido)-N1-(5-phosphoribosyl)acetamidine cyclo-ligase (ADP-forming), EC 6.3.3.1
   ATP + 5'-Phosphoribosylformylglycinamidine <-> ADP + Phosphate + H+ + AIR  (cytosol)
   Genes: purM [MMALV_RS08095]

4. rxn04457
   5-Hydroxy-2-oxo-4-ureido-2,5-dihydro-1H-imidazole-5-carboxylate -> CO2 + (R)-Allantoin  (cytosol)

5. AMP:diphosphate phospho-D-ribosyltransferase, EC 2.4.2.7, 2.4.2.8
   PRPP + Adenine -> PPi + AMP + H+  (cytosol)
   Genes: MMALV_RS07845 and hpt [MMALV_RS01415]

6. 5-phosphoribosylamine:diphosphate phospho-alpha-D-ribosyltransferase (glutamate-amidating), EC 2.4.2.14
   H2O + L-Glutamine + PRPP -> PPi + L-Glutamate + H+ + 5-Phosphoribosylamine  (cytosol)
   Genes: purF [MMALV_RS06585]

7. 5-Phospho-D-ribosylamine:glycine ligase (ADP-forming), EC 6.3.4.13
   ATP + Glycine + 5-Phosphoribosylamine -> ADP + Phosphate + H+ + GAR  (cytosol)
   Genes: purD [MMALV_RS07950]

8. 10-Formyltetrahydrofolate:5'-phosphoribosylglycinamide formyltransferase, EC 2.1.2.2
   10-Formyltetrahydrofolate + GAR <-> H+ + Tetrahydrofolate + N-Formyl-GAR  (cytosol)
   Genes: purN [MMALV_RS07420]

9. 10-Formyltetrahydrofolate:5'-phosphoribosyl-5-amino-4-imidazolecarboxamide formyltransferase, EC 2.1.2.3
   10-Formyltetrahydrofolate + AICAR <-> Tetrahydrofolate + FAICAR  (cytosol)
   Genes: purH [MMALV_RS00840]

10. IMP 1,2-hydrolase (decyclizing), EC 2.1.2.3, 3.5.4.10
   H2O + IMP <-> FAICAR  (cytosol)
   Genes: purH [MMALV_RS00840] or MMALV_RS00785

11. 5'-Phosphoribosylformylglycinamide:L-glutamine amido-ligase (ADP-forming), EC 6.3.5.3
   H2O + ATP + L-Glutamine + N-Formyl-GAR -> ADP + Phosphate + L-Glutamate + H+ + 5'-Phosphoribosylformylglycinamidine  (cytosol)
   Genes: purL [MMALV_RS00705] and purQ [MMALV_RS00710]

12. ATP:GDP phosphotransferase, EC 2.7.4.6
   ATP + GDP <-> ADP + GTP  (cytosol)
   Genes: ndk [MMALV_RS00515]

13. IMP:L-aspartate ligase (GDP-forming), EC 6.3.4.4
   GTP + L-Aspartate + IMP -> Phosphate + GDP + 2 H+ + Adenylosuccinate  (cytosol)
   Genes: MMALV_RS04925

14. N6-(1,2-dicarboxyethyl)AMP AMP-lyase (fumarate-forming), EC 4.3.2.2
   Adenylosuccinate <-> AMP + Fumarate  (cytosol)
   Genes: purB [MMALV_RS03795]

15. 1-(5'-Phosphoribosyl)-5-amino-4-(N-succinocarboxamide)-imidazole AMP-lyase, EC 4.3.2.2
   SAICAR <-> H+ + Fumarate + AICAR  (cytosol)
   Genes: purB [MMALV_RS03795]

16. 1-(5-Phosphoribosyl)-5-amino-4-carboxyimidazole:L-aspartate ligase (ADP-forming), EC 6.3.2.6
   ATP + L-Aspartate + 5'-Phosphoribosyl-4-carboxy-5-aminoimidazole -> ADP + Phosphate + H+ + SAICAR  (cytosol)
   Genes: MMALV_RS02830

17. ATP:IDP phosphotransferase, EC 2.7.4.6
   ATP + IDP <-> ADP + ITP  (cytosol)
   Genes: ndk [MMALV_RS00515]

18. ATP:dGDP phosphotransferase, EC 2.7.4.6
   ATP + dGDP <-> ADP + dGTP  (cytosol)
   Genes: ndk [MMALV_RS00515]

19. ATP:dAMP phosphotransferase, EC 2.7.4.11, 2.7.4.3
   ATP + H+ + dAMP <-> ADP + dADP  (cytosol)
   Genes: MMALV_RS06700

20. ATP:dADP phosphotransferase, EC 2.7.4.6
   ATP + dADP <-> ADP + dATP  (cytosol)
   Genes: ndk [MMALV_RS00515]

21. inosine-5'-phosphate:NADP+ oxidoreductase (aminating), EC 1.6.6.8, 1.7.1.7
   NADP + NH3 + IMP -> NADPH + 2 H+ + GMP  (cytosol)

22. 2'-Deoxyguanosine 5'-triphosphate:oxydized-thioredoxin 2'-oxidoreductase, EC 1.17.4.2
   GTP + trdrd -> H2O + dGTP + trdox  (cytosol)

23. 2'-Deoxyadenosine 5'-triphosphate:oxydized-thioredoxin 2'-oxidoreductase, EC 1.17.4.2
   ATP + trdrd -> H2O + dATP + trdox  (cytosol)

Genes: purB, MMALV_RS06700, purE, MMALV_RS07845, hpt, purF, ndk, MMALV_RS04925, MMALV_RS02830, purH, MMALV_RS00785, purD, purM, purL, purQ, purN